A KEGG organism pathway
Organism: Sulfurimonas marina (Prokaryotes > Bacteria > Campylobacterota > Sulfurimonas)
The steps and any description are KEGG's general ones. This genome's genes are matched to them by orthology.
Only part of this genome's gene assignments is listed here.

Interactions and regulation (reference wiring, genes placed by orthology)
Orthophosphate is linked to the complex of pstB + pstA + pstC + pstS (relation type not given).
Capsular polysaccharide is linked to FJR03_06670 [kpsT] (relation type not given).
Molybdate is linked to the complex of FJR03_10365 [modC] + modB + modA (relation type not given).
Lipopolysaccharide is linked to lptB (relation type not given).
Phospholipid is linked to FJR03_08325 [mlaF] (relation type not given).
Zinc cation is linked to FJR03_11245 [znuC] (relation type not given).

Genes
FJR03_10365: ATP-binding cassette domain-containing protein [K02017; EC 7.3.2.5]
modB (FJR03_10360): molybdate transport system permease protein [K02018]
modA (FJR03_05705): molybdate transport system substrate-binding protein [K02020]
pstB (FJR03_09760): phosphate ABC transporter ATP-binding protein [K02036; EC 7.3.2.1]
pstC (FJR03_09750): phosphate transport system permease protein [K02037]
pstA (FJR03_09755): phosphate transport system permease protein [K02038]
pstS (FJR03_09745): phosphate transport system substrate-binding protein [K02040]
FJR03_08325: ATP-binding cassette domain-containing protein [K02065]
lptB (FJR03_06270): LPS export ABC transporter ATP-binding protein [K06861; EC 7.5.2.5]
FJR03_06670: ABC transporter ATP-binding protein [K09689; EC 7.6.2.12]
FJR03_11245: metal ABC transporter ATP-binding protein [K09817; EC 7.2.2.20]
FJR03_03390: ATP-binding cassette domain-containing protein [K11085; EC 7.5.2.6]

This pathway is ABC transporters - Sulfurimonas marina.
KEGG pathway smax02010
Class: Environmental Information Processing > Membrane transport
